A KEGG organism pathway
Organism: Streptomyces mobaraensis (Prokaryotes > Bacteria > Actinomycetota > Streptomyces)
The steps and any description are KEGG's general ones. This genome's genes are matched to them by orthology.

Reactions:
* L-Glutamate => L-Glutamyl 5-phosphate. ATP + L-Glutamate <=> ADP + L-Glutamyl 5-phosphate (R00239, EC 2.7.2.11). Catalysed by glutamate 5-kinase: J7W19_10510.
* L-Glutamyl 5-phosphate => L-Glutamate 5-semialdehyde. L-Glutamate 5-semialdehyde + Orthophosphate + NADP+ <=> L-Glutamyl 5-phosphate + NADPH + H+ (R03313, EC 1.2.1.41). Catalysed by glutamate-5-semialdehyde dehydrogenase: J7W19_10500.
* OA-6129 A => OA-6129 B2. OA-6129 A + 2-Oxoglutarate + Oxygen <=> OA-6129 B2 + Succinate + CO2 (R10735, EC 1.14.20.-). Catalysed by 2-oxoglutarate-dependent dioxygenase: J7W19_17710.
* OA-6129 C => Deacetylepithienamycin F. OA-6129 C + H2O <=> Deacetylepithienamycin F + Pantothenate (R10752, EC 3.5.1.-). Catalysed by putative pantetheine hydrolase: J7W19_13165.
* C23073 => 8-Dehydroxythienamycin. C23073 + H2O <=> 8-Dehydroxythienamycin + Pantothenate (R13547). Catalysed by putative pantetheine hydrolase: J7W19_13165.
* 8-Dehydroxythienamycin => Thienamycin. 8-Dehydroxythienamycin + 2-Oxoglutarate + Oxygen <=> Thienamycin + Succinate + CO2 (R13553, EC 1.14.20.-). Catalysed by 2-oxoglutarate-dependent dioxygenase: J7W19_17710.

Compounds on the reference map, across all species:
CoA; L-Glutamate; Malonyl-CoA; L-Proline; Pantetheine; Pantetheine 4'-phosphate; L-Glutamate 5-semialdehyde; L-Glutamyl 5-phosphate; (S)-1-Pyrroline-5-carboxylate; Thienamycin; (5R)-Carbapen-2-em-3-carboxylate; Epithienamycin E; (2S,5S)-trans-Carboxymethylproline; (3S,5S)-Carbapenam-3-carboxylic acid; 8-Dehydroxythienamycin; Northienamycin; PS-5; OA-6129 B1; OA-6129 B2; N-Acetylthienamycin; Epithienamycin F; OA-6129 A; OA-6129 C; MM 4550; Deacetylepithienamycin F; C20818; C20819; 2,3-Dihydrothienamycin; C20821; C20822; C20823; (2R,3R,5R)-2-(S-Pantetheinyl)-carbapenam-3-carboxylate; (2R,3R,5S,6R)-6-(Methyl)-2-(S-pantetheinyl)-carbapenam-3-carboxylate; (2R,3R,5S,6R)-6-(Ethyl)-2-(S-pantetheinyl)-carbapenam-3-carboxylate; C23073

The pathway described above: Carbapenem biosynthesis - Streptomyces mobaraensis
KEGG pathway smob00332
Class: Metabolism > Biosynthesis of other secondary metabolites

Carbapenems are broad-spectrum beta-lactam antibiotics, which are often considered as the antibiotics of last resort. A naturally occurring carbapenem, thienamycin, was first discovered in Streptomyces cattleya. This diagram shows how a simple carbapenem, carbapenem-3-carboxylate, is synthesized from malonyl-CoA and pyrroline-5-carboxylate. For structurally complex carbapenems, such as thienamycin, olivanic acid, epi-thienamycin and carbapenems of the OA-6129 group, uncertainty remains about the mechanism and timing for the inversion of the C-5 carbapenam bridgehead, the desaturation of the C-2/C-3 bond and the attachment of the C-2 and C-6 side chains.

Related pathways:
* Arginine and proline metabolism
